Pathway: C5-Branched dibasic acid metabolism - Sphingobium yanoikuyae
KEGG pathway sya00660
Organism: Sphingobium yanoikuyae (Prokaryotes > Bacteria > Alphaproteobacteria > Sphingobium)
Derived from the reference map by orthology, which does not show that the pathway is active here.
Class: Metabolism > Carbohydrate metabolism

[Isoleucine biosynthesis, pyruvate => 2-oxobutanoate (module M00535, partly present)]
1) Pyruvate => (R)-2-Methylmalate. Reaction R07399. No gene is listed for this step.
2) (R)-2-Methylmalate <=> 2-Methylmaleate. (R)-2-Methylmalate <=> 2-Methylmaleate + H2O (R03896, EC 4.2.1.35). Catalysed by 3-isopropylmalate/(R)-2-methylmalate dehydratase large subunit: leuC (A6768_01545); 3-isopropylmalate/(R)-2-methylmalate dehydratase small subunit: leuD (A6768_01550).
3) 2-Methylmaleate <=> D-erythro-3-Methylmalate. 2-Methylmaleate + H2O <=> D-erythro-3-Methylmalate (R03898, EC 4.2.1.35). Catalysed by 3-isopropylmalate/(R)-2-methylmalate dehydratase large subunit: leuC; 3-isopropylmalate/(R)-2-methylmalate dehydratase small subunit: leuD.
4) D-erythro-3-Methylmalate <=> 2-Oxobutanoate. 2-Oxobutanoate + CO2 + NADH + H+ <=> D-erythro-3-Methylmalate + NAD+ (R00994, EC 1.1.1.85). Catalysed by 3-isopropylmalate dehydrogenase: leuB (A6768_09650).

[Further reactions]
* Pyruvate => Parapyruvate. Parapyruvate <=> 2 Pyruvate (R00008, EC 4.1.3.17). Catalysed by 4-hydroxy-4-methyl-2-oxoglutarate aldolase: ligK (A6768_17500).
* Pyruvate => (S)-2-Acetolactate. (S)-2-Acetolactate + CO2 <=> 2 Pyruvate (R00226, EC 2.2.1.6). Catalysed by acetolactate synthase I/II/III large subunit: A6768_04050, A6768_20625; acetolactate synthase I/III small subunit: A6768_04040.
* Itaconate <=> Itaconyl-CoA. ATP + Itaconate + CoA <=> ADP + Orthophosphate + Itaconyl-CoA (R02404, EC 6.2.1.5). Catalysed by succinyl-CoA synthetase alpha subunit: A6768_02455; succinyl-CoA synthetase beta subunit: A6768_13935.
* Itaconyl-CoA <=> Itaconate. Succinyl-CoA + Itaconate <=> Succinate + Itaconyl-CoA (R02407, EC 2.8.3.-). Catalysed by itaconate CoA-transferase: A6768_20775.
